XMP biosynthesis via de novo pathway in Geotalea daltonii FRC-32

Class: Purine metabolism. Proteins placed by automatic annotation (unreviewed entries).

Sub-pathway: XMP from IMP
Step 1 of 1: IMP dehydrogenase (EC 1.1.1.205). Genes: guaB (Geob_2181, B9M9G3)
  IMP + NAD(+) + H2O = XMP + NADH + H(+) [RHEA:11708]
